YL32 (AGStecher/OMM12-Resource): dTDP-alpha-D-mycaminose biosynthesis
Organism: Enterocloster clostridioformis
3 reactions and 3 genes.

reaction | equation | compartment | EC | gene rule | PMID
rxn01675_c0: dTTP:alpha-D-glucose-1-phosphate thymidylyltransferase | Glucose-1-phosphate + TTP ⇌ PPi + dTDPglucose | cytosol | 2.7.7.24 | QQQ98672_1 | -
rxn01997_c0: dTDPglucose 4,6-hydro-lyase | dTDPglucose → H2O + dTDP-4-oxo-6-deoxy-D-glucose | cytosol | 4.2.1.46 | QQQ98673_1 | -
rxn04285_c0: dTDP-3-amino-3,6-dideoxy-alpha-D-glucopyranose:2-oxoglutarate aminotransferase | L-Glutamate + dTDP-3-oxo-6-deoxy-D-glucose ⇌ 2-Oxoglutarate + dTDP-3-amino-3,6-dideoxy-D-glucose | cytosol | 2.6.1.89 | QQR02803_1 | -

Genes: QQQ98672_1, QQQ98673_1, QQR02803_1